Glycine biosynthesis in Anoxybacillus pushchinoensis

Class: Amino-acid biosynthesis. Proteins placed by automatic annotation (unreviewed entries).

Sub-pathway: glycine from L-serine
Step 1 of 1: glycine hydroxymethyltransferase (EC 2.1.2.1). Genes: glyA (SAMN05216169_100231, A0A1I0SIH8)
  (6R)-5,10-methylene-5,6,7,8-tetrahydrofolate + glycine + H2O = (6S)-5,6,7,8-tetrahydrofolate + L-serine [RHEA:15481]
